# Solute transport > carrier-mediated transport > MOP superfamily > MATE family

Organism: Lotus japonicus
Source: MapMan bin assignment (PLAZA 5.0)

Solute transport > carrier-mediated transport > MOP superfamily > MATE family > metabolite transporter (DTX) (62):
Lj1g0001053 Lj1g0001235 Lj1g0003837 Lj1g0010656 Lj1g0012612 Lj1g0012851 Lj1g0014349 Lj1g0018995 Lj1g0021171 Lj1g0027778 Lj2g0002867 Lj2g0002874 Lj2g0006812 Lj2g0009969 Lj2g0011533 Lj2g0013570 Lj2g0013942 Lj2g0014320 Lj2g0015026 Lj2g0016323 Lj2g0020520 Lj2g0020550 Lj2g0021827 Lj2g0022219 Lj2g0024304
Lj2g0025640 Lj2g0027199 Lj2g0028063 Lj2g0028155 Lj3g0004103 Lj3g0006259 Lj3g0019102 Lj3g0020091 Lj3g0020514 Lj3g0021956 Lj3g0024143 Lj3g0027694 Lj4g0000275 Lj4g0006263 Lj4g0007378 Lj4g0007477 Lj4g0015064 Lj4g0016285 Lj4g0020156 Lj5g0004306 Lj5g0004792 Lj5g0008361 Lj5g0009109 Lj5g0013285 Lj5g0020449
Lj5g0020639 Lj5g0023251 Lj5g0028069 Lj6g0001467 Lj6g0010485 Lj6g0027629 LjContig00049g0011307 LjContig00049g0025635 LjContig00049g0026376 LjContig00238g0018044 LjContig00408g0011239 LjContig00412g0017010

Solute transport > carrier-mediated transport > MOP superfamily > MATE family > metabolite transporter (EDS5) (3):
- Lj3g0019680
- Lj3g0028227
- Lj3g0027159

Solute transport > carrier-mediated transport > MOP superfamily > MATE family > metal-citrate complex transporter (FRD) (9):
- LjContig00081g0002219
- Lj3g0004103
- Lj2g0014491
- Lj5g0004306
- Lj3g0019531
- Lj3g0025542
- Lj1g0008555
- Lj1g0023054
- Lj6g0002396

Identifier: 24.2.4.1
Parent bin: Solute transport > carrier-mediated transport > MOP superfamily
Child terms with annotated genes: Solute transport > carrier-mediated transport > MOP superfamily > MATE family > metabolite transporter (DTX) (62); Solute transport > carrier-mediated transport > MOP superfamily > MATE family > metabolite transporter (EDS5) (3); Solute transport > carrier-mediated transport > MOP superfamily > MATE family > metal-citrate complex transporter (FRD) (9)
